Organism: Setaria italica
Source: MapMan bin assignment (PLAZA 5.0)

Genes assigned to this bin (1):
- Seita.7G322200

MapMan bin: Cell cycle organisation > mitosis and meiosis > meiotic recombination > DNA strand exchange > recombinase (DMC1)
Identifier: 13.3.5.4.1
Parent bin: Cell cycle organisation > mitosis and meiosis > meiotic recombination > DNA strand exchange
